Organism: Chondrus crispus
Source: MapMan bin assignment (Mercator4 X4, Ensembl Plants 39)

Genes assigned to this bin (1):
- CHC_T00009153001 (probable dolichyl-phosphate mannosyltransferase)

MapMan bin: Protein modification > N-linked glycosylation > DPMS dolichol-phosphate-mannose synthase complex > DPMS1 catalytic component
Identifier: 18.1.2.1
Parent bin: Protein modification > N-linked glycosylation > DPMS dolichol-phosphate-mannose synthase complex
